Organism: Corynebacterium lowii. Proteins placed by automatic annotation (unreviewed entries).

Sub-pathway: 1,4-dihydroxy-2-naphthoate from chorismate
Step 2 of 7: 2-succinyl-5-enolpyruvyl-6-hydroxy-3-cyclohexene-1-carboxylic-acid synthase (EC 2.2.1.9). Genes: menD (Clow_00402, A0A0Q0ZBE8)
  isochorismate + 2-oxoglutarate + H(+) = 5-enolpyruvoyl-6-hydroxy-2-succinyl-cyclohex-3-ene-1-carboxylate + CO2 [RHEA:25593]
Step 4 of 7: o-succinylbenzoate synthase (EC 4.2.1.113). Genes: ykfB (Clow_00400, A0A0Q0ULR7)
  (1R,6R)-6-hydroxy-2-succinyl-cyclohexa-2,4-diene-1-carboxylate = 2-succinylbenzoate + H2O [RHEA:10196]
Step 6 of 7: 1,4-dihydroxy-2-naphthoyl-CoA synthase (EC 4.1.3.36). Genes: menB (Clow_00399, A0A0Q0U5P1)
  2-succinylbenzoyl-CoA + H(+) = 1,4-dihydroxy-2-naphthoyl-CoA + H2O [RHEA:26562]

Pathway: 1,4-dihydroxy-2-naphthoate biosynthesis (quinol/quinone metabolism) in Corynebacterium lowii.
